EMBL GEMs Mycobacterium lepromatosis Mx1 22A: Pyruvate metabolism
Organism: Mycobacterium lepromatosis Mx1 22A
7 reactions and 4 genes.
The model file names no subsystems; reactions are grouped by the subsystem or pathway that their identifiers have in BiGG, VMH, KEGG or MetaCyc, so a group may be only a fragment of its pathway.

- Acetate + ATP <-> Acetyl phosphate + ADP in the cytosol. Acetate kinase (EC 2.7.2.15), encoded by WP_082082288.1.
- Acetyl-CoA + Phosphate <-> Acetyl phosphate + CoA in the cytosol. Phosphotransacetylase (EC 2.3.1.8), encoded by WP_050038846.1.
- L-Lactate <-> D-Lactate in the cytosol. Lactate racemase (EC 5.1.2.1), no gene assigned.
- Reduced glutathione + D-Lactaldehyde + NAD+ <-> H+ + (R)-S-Lactoylglutathione + NADH in the cytosol. D-Lactaldehyde NAD+ oxidoreductase (glutathione-formylating), no gene assigned.
- L-Lactate + 2 Ferricytochrome c -> Pyruvate + 2 Ferrocytochrome c C42H53FeN8O6S2 in the cytosol. L LACD, encoded by WP_045842245.1.
- Acetaldehyde + H+ + NADH -> Ethanol + NAD+ in the cytosol. Alcohol dehydrogenase  reverse rxn  acetaldehyde   ethanol (EC 1.1.1.71), encoded by WP_045843589.1.
- Ethanol + NAD+ <-> Acetaldehyde + H+ + NADH in the cytosol. Alcohol dehydrogenase (ethanol) (EC 1.1.1.71), encoded by WP_045843589.1.

Genes: WP_082082288.1, WP_045843589.1, WP_045842245.1, WP_050038846.1